Alpha-ribazole biosynthesis in Streptomyces spinoverrucosus

Class: Nucleoside biosynthesis. Proteins placed by automatic annotation (unreviewed entries).

Sub-pathway: alpha-ribazole from 5,6-dimethylbenzimidazole
Step 1 of 2: nicotinate-nucleotide--dimethylbenzimidazole phosphoribosyltransferase (EC 2.4.2.21). Genes: cobT (SSP24_22250, A0A4Y3VFI7), cobT (SSP24_64960, A0A4Y3VST1)
  5,6-dimethylbenzimidazole + nicotinate beta-D-ribonucleotide = alpha-ribazole 5'-phosphate + nicotinate + H(+) [RHEA:11196]
